# Selenocompound metabolism - Strigops habroptila (Kakapo)
KEGG pathway shab00450
Organism: Strigops habroptila (Kakapo) (Eukaryotes > Animals > Birds > Psittaciformes)
Genes are placed on KEGG's reference pathway by orthology. The organism may not use every step.
Class: Metabolism > Metabolism of other amino acids

Reactions
* L-Selenocysteine => L-Alanine + Hydrogen selenide. L-Selenocysteine + Reduced acceptor <=> Hydrogen selenide + L-Alanine + Acceptor (R03599, EC 4.4.1.16). Catalysed by selenocysteine lyase: SCLY (115611362).
* Hydrogen selenide => Selenophosphoric acid. ATP + Hydrogen selenide + H2O <=> AMP + Selenophosphoric acid + Orthophosphate (R03595, EC 2.7.9.3). Catalysed by selenide, water dikinase: 115602870, SEPHS1 (115605449).
* O-Phosphoseryl-tRNA(Sec) + Selenophosphoric acid => L-Selenocysteinyl-tRNA(Sec). O-Phosphoseryl-tRNA(Sec) + Selenophosphoric acid + H2O <=> L-Selenocysteinyl-tRNA(Sec) + 2 Orthophosphate (R08224, EC 2.9.1.2). Catalysed by O-phospho-L-seryl-tRNASec:L-selenocysteinyl-tRNA synthase: SEPSECS (115610607).
* Selenate => Adenylyl selenate. ATP + Selenate <=> Diphosphate + Adenylyl selenate (R04929, EC 2.7.7.4). Catalysed by 3'-phosphoadenosine 5'-phosphosulfate synthase: PAPSS2 (115608481), PAPSS1 (115610418).
* Se-Methyl-L-selenocysteine => Methaneselenol. Se-Methyl-L-selenocysteine + H2O <=> Pyruvate + Ammonia + Methaneselenol (R09366, EC 4.4.1.1, 4.4.1.13). Catalysed by kynurenine---oxoglutarate transaminase / cysteine-S-conjugate beta-lyase / glutamine---phenylpyruvate transaminase: KYAT3 (115611375), KYAT1 (115617145); cystathionine gamma-lyase: CTH (115611347).
* Se-Methyl-L-selenocysteine => Methylselenopyruvate. Se-Methyl-L-selenocysteine + 4-Methylthio-2-oxobutanoic acid <=> Methylselenopyruvate + L-Methionine (R09373, EC 2.6.1.-). Catalysed by kynurenine---oxoglutarate transaminase / cysteine-S-conjugate beta-lyase / glutamine---phenylpyruvate transaminase: KYAT3, KYAT1.
* L-Selenocystathionine => Selenohomocysteine. L-Selenocystathionine + H2O <=> Selenohomocysteine + Ammonia + Pyruvate (R04941, EC 4.4.1.13). Catalysed by kynurenine---oxoglutarate transaminase / cysteine-S-conjugate beta-lyase / glutamine---phenylpyruvate transaminase: KYAT3, KYAT1.
* Selenohomocysteine => L-Selenomethionine. Selenohomocysteine + 5-Methyltetrahydropteroyltri-L-glutamate <=> L-Selenomethionine + Tetrahydropteroyltri-L-glutamate (R09365, EC 2.1.1.13). Catalysed by 5-methyltetrahydrofolate--homocysteine methyltransferase: MTR (115613865).
* L-Selenomethionine => Methaneselenol. L-Selenomethionine + H2O <=> Methaneselenol + Ammonia + 2-Oxobutanoate (R04770, EC 4.4.1.1). Catalysed by cystathionine gamma-lyase: CTH.
* L-Selenomethionine => Selenomethionyl-tRNA(Met). ATP + L-Selenomethionine + tRNA(Met) <=> AMP + Diphosphate + Selenomethionyl-tRNA(Met) (R04773, EC 6.1.1.10). Catalysed by methionyl-tRNA synthetase: MARS2 (115613308), MARS1 (115618742).
* Selenite => Hydrogen selenide. Hydrogen selenide + 3 NADP+ + 3 H2O <=> Selenite + 3 NADPH + 5 H+ (R03596, EC 1.8.1.9). Catalysed by thioredoxin reductase (NADPH): TXNRD1 (115605153), TXNRD2 (115614186), TXNRD3 (115614421).
* L-Seryl-tRNA(Sec) => O-Phosphoseryl-tRNA(Sec). L-Seryl-tRNA(Sec) + ATP <=> O-Phosphoseryl-tRNA(Sec) + ADP (R08223, EC 2.7.1.164). Catalysed by O-phosphoseryl-tRNA(Sec) kinase: PSTK (115608788).
* Methylselenic acid => Methaneselenol. 2 NADPH + 2 H+ + Methylselenic acid <=> 2 NADP+ + 2 H2O + Methaneselenol (R09372, EC 1.8.1.9). Catalysed by thioredoxin reductase (NADPH): TXNRD1, TXNRD2, TXNRD3.
